Lipopolysaccharide biosynthesis in Candidatus Liberibacter africanus PTSAPSY

Class: Bacterial outer membrane biogenesis. Proteins placed by automatic annotation (unreviewed entries).

Member: 3-deoxy-8-phosphooctulonate synthase (EC 2.5.1.55). Genes: kdsA (G293_01455, A0A0G3I657)
  D-arabinose 5-phosphate + phosphoenolpyruvate + H2O = 3-deoxy-alpha-D-manno-2-octulosonate-8-phosphate + phosphate [RHEA:14053]
